Glutathione metabolism in Acetobacter pasteurianus NBRC 3278

Class: Sulfur metabolism. Proteins placed by automatic annotation (unreviewed entries).

Member: gamma-glutamyltransferase (EC 2.3.2.2); glutathione gamma-glutamate hydrolase (EC 3.4.19.13). Genes: ggt1 (NBRC3278_0253, A0A401X013)
  an N-terminal (5-L-glutamyl)-[peptide] + an alpha-amino acid = 5-L-glutamyl amino acid + an N-terminal L-alpha-aminoacyl-[peptide] [RHEA:23904]
  glutathione + H2O = L-cysteinylglycine + L-glutamate [RHEA:28807]
  an S-substituted glutathione + H2O = an S-substituted L-cysteinylglycine + L-glutamate [RHEA:59468]
